Nutrient uptake > metal homeostasis > copper > regulation > bHLH-Ib-class iron/copper homeostasis regulator
Oryza sativa Kitaake, MapMan bin assignment (PLAZA 5.0)

Identifier: 25.4.3.1.3
Parent bin: Nutrient uptake > metal homeostasis > copper > regulation

Genes assigned to this bin (1):
- OsKitaake01g475000
